Organism: Coffea canephora
Source: MapMan bin assignment (PLAZA 5.0)

Genes assigned to this bin (1):
- Cc07_g18300

MapMan bin: Multi-process regulation > phosphatidylinositol and inositol phosphate system > biosynthesis > phosphatidylinositol kinase activities > phosphatidylinositol 4-kinase activities > phosphatidylinositol 4-kinase (PI4K-beta)
Identifier: 27.5.1.4.2.2
Parent bin: Multi-process regulation > phosphatidylinositol and inositol phosphate system > biosynthesis > phosphatidylinositol kinase activities > phosphatidylinositol 4-kinase activities
